One subsystem of Lelliottia_amnigena_S30_bc30__testmultiplegenomes_RAST_fbamodel_SEED_model (TheMEMOLab/SalmonMicrobialGenomeAtlas_SMGA), a genome-scale metabolic model of Lelliottia amnigena: 17 reactions and 27 genes.
The model file names no subsystems; reactions are grouped by the subsystem or pathway that their identifiers have in BiGG, VMH, KEGG or MetaCyc, so a group may be only a fragment of its pathway.

reaction | equation | compartment | EC | gene rule | PMID
L-Tyrosine:2-oxoglutarate aminotransferase | 2-Oxoglutarate + L-Tyrosine ⇌ L-Glutamate + p-hydroxyphenylpyruvate | cytosol_0 | 2.6.1.1, 2.6.1.5, 2.6.1.57 | Lelliottia_amnigena_S30_bc30__testmultiplegenomes.RAST.CDS.1838 or Lelliottia_amnigena_S30_bc30__testmultiplegenomes.RAST.CDS.1838 or (Lelliottia_amnigena_S30_bc30__testmultiplegenomes.RAST.CDS.1145 or Lelliottia_amnigena_S30_bc30__testmultiplegenomes.RAST.CDS.1571 or Lelliottia_amnigena_S30_bc30__testmultiplegenomes.RAST.CDS.1009 or Lelliottia_amnigena_S30_bc30__testmultiplegenomes.RAST.CDS.652 or Lelliottia_amnigena_S30_bc30__testmultiplegenomes.RAST.CDS.1157 or Lelliottia_amnigena_S30_bc30__testmultiplegenomes.RAST.CDS.1008 or Lelliottia_amnigena_S30_bc30__testmultiplegenomes.RAST.CDS.4695) or Lelliottia_amnigena_S30_bc30__testmultiplegenomes.RAST.CDS.3845 | -
chorismate pyruvate-lyase (4-hydroxybenzoate-forming) | Chorismate → Pyruvate + 4-Hydroxybenzoate | cytosol_0 | 4.1.3.40 | Lelliottia_amnigena_S30_bc30__testmultiplegenomes.RAST.CDS.1853 | -
solanesyl-diphosphate:4-hydroxybenzoate nonaprenyltransferase | 4-Hydroxybenzoate + Solanesyl diphosphate → PPi + H+ + Nonaprenyl-4-hydroxybenzoate | cytosol_0 | 2.5.1.39 | Lelliottia_amnigena_S30_bc30__testmultiplegenomes.RAST.CDS.1852 | -
all trans octaprenyl diphosphate 4 hydroxybenzoate 3 octaprenyltransferase | 4-Hydroxybenzoate + Farnesylfarnesylgeraniol → PPi + H+ + 3-Octaprenyl-4-hydroxybenzoate | cytosol_0 | 2.5.1.-, 2.5.1.39 | Lelliottia_amnigena_S30_bc30__testmultiplegenomes.RAST.CDS.1852 | -
3 octaprenyl 4 hydroxybenzoate carboxy lyase | H+ + 3-Octaprenyl-4-hydroxybenzoate → CO2 + 2-Octaprenylphenol | cytosol_0 | 4.1.1.- | Lelliottia_amnigena_S30_bc30__testmultiplegenomes.RAST.CDS.2362 | -
rxn03394 | NADPH + O2 + H+ + 2-Octaprenylphenol → H2O + NADP + 2-Octaprenyl-6-hydroxyphenol | cytosol_0 | 1.14.13.- | Lelliottia_amnigena_S30_bc30__testmultiplegenomes.RAST.CDS.3044 or Lelliottia_amnigena_S30_bc30__testmultiplegenomes.RAST.CDS.3043 or Lelliottia_amnigena_S30_bc30__testmultiplegenomes.RAST.CDS.3045 | -
S adenosyl L methionine 3 all trans octaprenylbenzene 1 2 diol 2 O methyltransferase | S-Adenosyl-L-methionine + 2-Octaprenyl-6-hydroxyphenol ⇌ S-Adenosyl-homocysteine + H+ + 2-Octaprenyl-6-methoxyphenol | cytosol_0 | 2.1.1.222 | Lelliottia_amnigena_S30_bc30__testmultiplegenomes.RAST.CDS.3647 or Lelliottia_amnigena_S30_bc30__testmultiplegenomes.RAST.CDS.3647 | -
3-demethylubiquinone-9 3-o-methyltransferase | S-Adenosyl-L-methionine + 2-Octaprenyl-3-methyl-5-hydroxy-6-methoxy-1,4-benzoquinone ⇌ S-Adenosyl-homocysteine + H+ + Ubiquinone-8 | cytosol_0 | 2.1.1.64 | Lelliottia_amnigena_S30_bc30__testmultiplegenomes.RAST.CDS.3647 or Lelliottia_amnigena_S30_bc30__testmultiplegenomes.RAST.CDS.3647 | -
rxn03396 | NADPH + O2 + 2-Octaprenyl-6-methoxyphenol → H2O + NADP + H+ + 2-Octaprenyl-6-methoxy-1,4-benzoquinone | cytosol_0 | 1.14.13.- | Lelliottia_amnigena_S30_bc30__testmultiplegenomes.RAST.CDS.3042 | -
rxn03397_c0 | S-Adenosyl-L-methionine + 2-Octaprenyl-6-methoxy-1,4-benzoquinone → S-Adenosyl-homocysteine + H+ + 2-Octaprenyl-3-methyl-6-methoxy-1,4-benzoquinone | cytosol_0 | 2.1.1.201 | Lelliottia_amnigena_S30_bc30__testmultiplegenomes.RAST.CDS.2353 | -
2 Octaprenyl 3 methyl 6 methoxy 1 4 benzoquinone NADPH2 oxygen oxidoreductase | NADPH + O2 + H+ + 2-Octaprenyl-3-methyl-6-methoxy-1,4-benzoquinone → H2O + NADP + 2-Octaprenyl-3-methyl-5-hydroxy-6-methoxy-1,4-benzoquinone | cytosol_0 | 1.14.13.- | Lelliottia_amnigena_S30_bc30__testmultiplegenomes.RAST.CDS.913 | -
Chorismate hydroxymutase | Chorismate ⇌ Isochorismate | cytosol_0 | 5.4.4.2, 5.4.99.6 | Lelliottia_amnigena_S30_bc30__testmultiplegenomes.RAST.CDS.988 or (Lelliottia_amnigena_S30_bc30__testmultiplegenomes.RAST.CDS.988 or Lelliottia_amnigena_S30_bc30__testmultiplegenomes.RAST.CDS.3631) or Lelliottia_amnigena_S30_bc30__testmultiplegenomes.RAST.CDS.3631 or Lelliottia_amnigena_S30_bc30__testmultiplegenomes.RAST.CDS.988 | -
2 succinyl 5 enolpyruvyl 6 hydroxy 3 cyclohexene 1 carboxylate synthase | 2-Oxoglutarate + H+ + Isochorismate → CO2 + 2-Succinyl-5-enolpyruvyl-6-hydroxy-3-cyclohexene-1-carboxylate | cytosol_0 | 2.2.1.9 | Lelliottia_amnigena_S30_bc30__testmultiplegenomes.RAST.CDS.3632 | -
2-succinyl-6-hydroxy-2,4-cyclohexadiene-1-carboxylate synthase | 2-Succinyl-5-enolpyruvyl-6-hydroxy-3-cyclohexene-1-carboxylate → Pyruvate + SHCHC | cytosol_0 | 4.2.99.20 | Lelliottia_amnigena_S30_bc30__testmultiplegenomes.RAST.CDS.3633 | -
1R 6R 6 hydroxy 2 succinylcyclohexa 2 4 diene 1 carboxylate hydrolyase 2 succinylbenzoate forming | SHCHC → H2O + Succinylbenzoate | cytosol_0 | 4.2.1.113 | Lelliottia_amnigena_S30_bc30__testmultiplegenomes.RAST.CDS.3635 | -
O-Succinylbenzoate:CoA ligase (AMP-forming) | ATP + CoA + Succinylbenzoate → PPi + AMP + H+ + Succinylbenzoyl-CoA | cytosol_0 | 6.2.1.26 | Lelliottia_amnigena_S30_bc30__testmultiplegenomes.RAST.CDS.3637 or Lelliottia_amnigena_S30_bc30__testmultiplegenomes.RAST.CDS.3636 | -
4 2 carboxyphenyl 4 oxobutanoyl CoA dehydratase cyclizing | H+ + Succinylbenzoyl-CoA → H2O + 1,4-Dihydroxy-2-naphthoyl-CoA | cytosol_0 | 4.1.3.36 | Lelliottia_amnigena_S30_bc30__testmultiplegenomes.RAST.CDS.3634 | -

Genes: Lelliottia_amnigena_S30_bc30__testmultiplegenomes.RAST.CDS.3647, Lelliottia_amnigena_S30_bc30__testmultiplegenomes.RAST.CDS.1852, Lelliottia_amnigena_S30_bc30__testmultiplegenomes.RAST.CDS.2353, Lelliottia_amnigena_S30_bc30__testmultiplegenomes.RAST.CDS.3633, Lelliottia_amnigena_S30_bc30__testmultiplegenomes.RAST.CDS.1838, Lelliottia_amnigena_S30_bc30__testmultiplegenomes.RAST.CDS.1145, Lelliottia_amnigena_S30_bc30__testmultiplegenomes.RAST.CDS.1571, Lelliottia_amnigena_S30_bc30__testmultiplegenomes.RAST.CDS.1009, Lelliottia_amnigena_S30_bc30__testmultiplegenomes.RAST.CDS.652, Lelliottia_amnigena_S30_bc30__testmultiplegenomes.RAST.CDS.1157, Lelliottia_amnigena_S30_bc30__testmultiplegenomes.RAST.CDS.1008, Lelliottia_amnigena_S30_bc30__testmultiplegenomes.RAST.CDS.4695, Lelliottia_amnigena_S30_bc30__testmultiplegenomes.RAST.CDS.3845, Lelliottia_amnigena_S30_bc30__testmultiplegenomes.RAST.CDS.1853, Lelliottia_amnigena_S30_bc30__testmultiplegenomes.RAST.CDS.913, Lelliottia_amnigena_S30_bc30__testmultiplegenomes.RAST.CDS.2362, Lelliottia_amnigena_S30_bc30__testmultiplegenomes.RAST.CDS.3632, Lelliottia_amnigena_S30_bc30__testmultiplegenomes.RAST.CDS.3634, Lelliottia_amnigena_S30_bc30__testmultiplegenomes.RAST.CDS.3044, Lelliottia_amnigena_S30_bc30__testmultiplegenomes.RAST.CDS.3043, Lelliottia_amnigena_S30_bc30__testmultiplegenomes.RAST.CDS.3045, Lelliottia_amnigena_S30_bc30__testmultiplegenomes.RAST.CDS.3637, Lelliottia_amnigena_S30_bc30__testmultiplegenomes.RAST.CDS.3636, Lelliottia_amnigena_S30_bc30__testmultiplegenomes.RAST.CDS.988, Lelliottia_amnigena_S30_bc30__testmultiplegenomes.RAST.CDS.3631, Lelliottia_amnigena_S30_bc30__testmultiplegenomes.RAST.CDS.3635, Lelliottia_amnigena_S30_bc30__testmultiplegenomes.RAST.CDS.3042

Subsystem: Ubiquinone and other terpenoid-quinone biosynthesis